A KEGG organism pathway
Organism: Shewanella spartinae (Prokaryotes > Bacteria > other Gammaproteobacteria > Shewanella)
Derived from the reference map by orthology, which does not show that the pathway is active here.

[Reaction sequence 1 (genes listed for only part of it)]
(1) D-Glyceraldehyde 3-phosphate + Pyruvate <=> 1-Deoxy-D-xylulose 5-phosphate. Pyruvate + D-Glyceraldehyde 3-phosphate <=> 1-Deoxy-D-xylulose 5-phosphate + CO2 (R05636, EC 2.2.1.7). Catalysed by 1-deoxy-D-xylulose-5-phosphate synthase: dxs (K0I31_14425).
(2) 1-Deoxy-D-xylulose 5-phosphate => 2-C-Methyl-D-erythritol 4-phosphate. 2-C-Methyl-D-erythritol 4-phosphate + NADP+ <=> 1-Deoxy-D-xylulose 5-phosphate + NADPH + H+ (R05688, EC 1.1.1.267). Catalysed by 1-deoxy-D-xylulose-5-phosphate reductoisomerase: ispC (K0I31_13675).
(3) 2-C-Methyl-D-erythritol 4-phosphate => 4-(Cytidine 5'-diphospho)-2-C-methyl-D-erythritol. 2-C-Methyl-D-erythritol 4-phosphate + CTP <=> 4-(Cytidine 5'-diphospho)-2-C-methyl-D-erythritol + Diphosphate (R05633, EC 2.7.7.60). Catalysed by 2-C-methyl-D-erythritol 4-phosphate cytidylyltransferase: ispD (K0I31_06110).
(4) 4-(Cytidine 5'-diphospho)-2-C-methyl-D-erythritol => 2-Phospho-4-(cytidine 5'-diphospho)-2-C-methyl-D-erythritol. 4-(Cytidine 5'-diphospho)-2-C-methyl-D-erythritol + ATP <=> 2-Phospho-4-(cytidine 5'-diphospho)-2-C-methyl-D-erythritol + ADP (R05634, EC 2.7.1.148). Catalysed by 4-diphosphocytidyl-2-C-methyl-D-erythritol kinase: ispE (K0I31_15160).
(5) 2-Phospho-4-(cytidine 5'-diphospho)-2-C-methyl-D-erythritol => 2-C-Methyl-D-erythritol 2,4-cyclodiphosphate. 2-Phospho-4-(cytidine 5'-diphospho)-2-C-methyl-D-erythritol <=> 2-C-Methyl-D-erythritol 2,4-cyclodiphosphate + CMP (R05637, EC 4.6.1.12). Catalysed by 2-C-methyl-D-erythritol 2,4-cyclodiphosphate synthase: ispF (K0I31_06115).
(6) 2-C-Methyl-D-erythritol 2,4-cyclodiphosphate => 1-Hydroxy-2-methyl-2-butenyl 4-diphosphate. 2-C-Methyl-D-erythritol 2,4-cyclodiphosphate + 2 Reduced ferredoxin <=> 1-Hydroxy-2-methyl-2-butenyl 4-diphosphate + H2O + 2 Oxidized ferredoxin (R08689, EC 1.17.7.1). Catalysed by (E)-4-hydroxy-3-methylbut-2-enyl-diphosphate synthase: ispG (K0I31_06470). Alternatively: 1-Hydroxy-2-methyl-2-butenyl 4-diphosphate + H2O + Oxidized flavodoxin <=> 2-C-Methyl-D-erythritol 2,4-cyclodiphosphate + Reduced flavodoxin (R10859, EC 1.17.7.3). Catalysed by (E)-4-hydroxy-3-methylbut-2-enyl-diphosphate synthase: ispG.
(7) 1-Hydroxy-2-methyl-2-butenyl 4-diphosphate => Isopentenyl diphosphate. 1-Hydroxy-2-methyl-2-butenyl 4-diphosphate + 2 Reduced ferredoxin + 2 H+ <=> Isopentenyl diphosphate + 2 Oxidized ferredoxin + H2O (R05884, EC 1.17.7.4). Catalysed by 4-hydroxy-3-methylbut-2-en-1-yl diphosphate reductase: ispH (K0I31_05555).
(8) Isopentenyl diphosphate <=> Dimethylallyl diphosphate. Reaction R01123. No gene is listed for this step.

[Reaction sequence 2 (genes listed for only part of it)]
(1) Dimethylallyl diphosphate + Isopentenyl diphosphate => Geranyl diphosphate. Dimethylallyl diphosphate + Isopentenyl diphosphate <=> Diphosphate + Geranyl diphosphate (R01658, EC 2.5.1.1). Catalysed by farnesyl diphosphate synthase: ispA (K0I31_14420).
(2) Geranyl diphosphate + Isopentenyl diphosphate => trans,trans-Farnesyl diphosphate. Geranyl diphosphate + Isopentenyl diphosphate <=> Diphosphate + trans,trans-Farnesyl diphosphate (R02003, EC 2.5.1.10). Catalysed by farnesyl diphosphate synthase: ispA.
(3) trans,trans-Farnesyl diphosphate + Isopentenyl diphosphate => Geranylgeranyl diphosphate. Reaction R02061. No gene is listed for this step.

[Further reactions]
* Acetyl-CoA <=> Acetoacetyl-CoA. 2 Acetyl-CoA <=> CoA + Acetoacetyl-CoA (R00238, EC 2.3.1.16, 2.3.1.9). Catalysed by acetyl-CoA C-acetyltransferase: K0I31_08640; acetyl-CoA acyltransferase: K0I31_14875.
* trans-Anhydromevalonate 5-phosphate => Isopentenyl phosphate. trans-Anhydromevalonate 5-phosphate <=> Isopentenyl phosphate + CO2 (R12895, EC 4.1.1.126). Catalysed by flavin prenyltransferase: K0I31_16340.
* 1-Hydroxy-2-methyl-2-butenyl 4-diphosphate => Dimethylallyl diphosphate. Dimethylallyl diphosphate + 2 Oxidized ferredoxin + H2O <=> 1-Hydroxy-2-methyl-2-butenyl 4-diphosphate + 2 Reduced ferredoxin + 2 H+ (R08210, EC 1.17.7.4). Catalysed by 4-hydroxy-3-methylbut-2-en-1-yl diphosphate reductase: ispH.
* trans,trans-Farnesyl diphosphate => di-trans,poly-cis-Undecaprenyl diphosphate. trans,trans-Farnesyl diphosphate + 8 Isopentenyl diphosphate <=> di-trans,poly-cis-Undecaprenyl diphosphate + 8 Diphosphate (R06447, EC 2.5.1.31). Catalysed by undecaprenyl diphosphate synthase: K0I31_13685.
* trans,trans-Farnesyl diphosphate => all-trans-Octaprenyl diphosphate. trans,trans-Farnesyl diphosphate + 5 Isopentenyl diphosphate <=> all-trans-Octaprenyl diphosphate + 5 Diphosphate (R09248, EC 2.5.1.90). Catalysed by octaprenyl-diphosphate synthase: ispB (K0I31_04410).

This pathway is Terpenoid backbone biosynthesis - Shewanella spartinae.
KEGG pathway sspa00900
Class: Metabolism > Metabolism of terpenoids and polyketides
